A KEGG organism pathway
Organism: Mycobacterium florentinum (Prokaryotes > Bacteria > Actinomycetota > Mycobacterium)
The steps and any description are KEGG's general ones. This genome's genes are matched to them by orthology.

Reactions:
  Homogentisate => 4-Maleylacetoacetate. Homogentisate + Oxygen <=> 4-Maleylacetoacetate (R02519, EC 1.13.11.5). Catalysed by homogentisate 1,2-dioxygenase: hmgA_1 (MFLOJ_19930), hmgA_2 (MFLOJ_57000).
  Acrylamide => Acrylic acid. Acrylic acid + Ammonia <=> Acrylamide + H2O (R05551, EC 3.5.1.4). Catalysed by amidase: amiC_1 (MFLOJ_04090), amiC_2 (MFLOJ_16190), amiB2 (MFLOJ_49270), amiA2 (MFLOJ_53670).
  Phenylacetaldehyde => Phenylacetic acid. Phenylacetaldehyde + NAD+ + H2O <=> Phenylacetic acid + NADH + H+ (R02536, EC 1.2.1.39). Catalysed by phenylacetaldehyde dehydrogenase: MFLOJ_04540, MFLOJ_12180, MFLOJ_57860.
  2-Phenylacetamide => Phenylacetic acid. 2-Phenylacetamide + H2O <=> Phenylacetic acid + Ammonia (R02540, EC 3.5.1.4). Catalysed by amidase: amiC_1, amiC_2, amiB2, amiA2.
  Phenylacetonitrile => Phenylacetic acid. Phenylacetonitrile + 2 H2O <=> Phenylacetic acid + Ammonia (R07855, EC 3.5.5.1). Catalysed by nitrilase: MFLOJ_31340.

Compounds on the reference map, across all species:
Fumarate; Acetoacetate; (S)-Lactate; Acrylic acid; Homogentisate; 2-Hydroxy-2,4-pentadienoate; Phenylacetaldehyde; Lactoyl-CoA; Propenoyl-CoA; 4-Maleylacetoacetate; 4-Fumarylacetoacetate; Acrylamide; Acrylonitrile; 2-Phenylacetamide; 3-Hydroxyphenylacetate; 2-Hydroxyphenylacetate; Styrene; Styrene-cis-2,3-dihydrodiol; 3-Vinylcatechol; Phenylacetic acid; 2-Hydroxy-6-oxoocta-2,4,7-trienoate; Phenylacetonitrile; (Z)-Phenylacetaldehyde oxime; (S)-2-Phenyloxirane

Name of this pathway: Styrene degradation - Mycobacterium florentinum
KEGG pathway mfj00643
Class: Metabolism > Xenobiotics biodegradation and metabolism

Related pathways:
  Citrate cycle (TCA cycle); Phenylalanine metabolism; Benzoate degradation; Pyruvate metabolism; Propanoate metabolism
